# Protein biosynthesis > translation initiation > Pre-Initiation Complex (PIC) module > eIF2 Met-tRNA binding factor activity > eIF2-alpha kinase co-activator (ILITHYIA/GCN1)

Organism: Saccharum spontaneum
Source: MapMan bin assignment (PLAZA 5.0)

Genes assigned to this bin (2):
- Sspon.01G0027420-1A
- Sspon.01G0027420-2B

Identifier: 17.4.1.2.6
Parent bin: Protein biosynthesis > translation initiation > Pre-Initiation Complex (PIC) module > eIF2 Met-tRNA binding factor activity
